Pathway: RNA polymerase - Polynucleobacter ibericus
KEGG pathway piu03020
Organism: Polynucleobacter ibericus (Prokaryotes > Bacteria > Betaproteobacteria > Polynucleobacter)
Derived from the reference map by orthology, which does not show that the pathway is active here.
Class: Genetic Information Processing > Transcription

## Genes
* rpoB (AOC20_00270): DNA-directed RNA polymerase subunit beta [K03043; EC 2.7.7.6]
* rpoC (AOC20_00275): DNA-directed RNA polymerase subunit beta' [K03046; EC 2.7.7.6]
* rpoA (AOC20_00435): DNA-directed RNA polymerase subunit alpha [K03040; EC 2.7.7.6]
* AOC20_05260: DNA-directed RNA polymerase subunit omega [K03060; EC 2.7.7.6]
